# Acidithiobacillus sp. M4-SHS-6

Carbohydrate-active enzymes of this genome, by CAZy family (locus or protein name [GenBank protein]).
Taxonomy ID: 3383024
Lineage: cellular organisms; Bacteria; Pseudomonadati; Pseudomonadota; Acidithiobacillia; Acidithiobacillales; Acidithiobacillaceae; Acidithiobacillus; unclassified Acidithiobacillus
Glycoside Hydrolases (GH) in 22 proteins; GlycosylTransferases (GT) in 42 proteins; Carbohydrate Esterases (CE) in 1 proteins; Carbohydrate-Binding Modules (CBM) in 6 proteins

GH3
  ACJU26_13495 (NagZ) [XNZ25178.1]
GH13
  ACJU26_11645 (TreY) [XNZ24838.1]
GH15
  ACJU26_11430 [XNZ24795.1]
GH23
  ACJU26_09375 [XNZ24453.1]
  ACJU26_10370 [XNZ24604.1]
  ACJU26_14760 [XNZ25407.1]
  ACJU26_05705 [XNZ26629.1]
  ACJU26_07385 [XNZ26938.1]
GH23+CBM50+CBM50+CBM50
  ACJU26_01965 [XNZ25950.1]
GH24
  ACJU26_03990 (fragment) [XNZ26314.1]
  ACJU26_03995 (fragment) [XNZ27009.1]
GH57
  ACJU26_13565 [XNZ25191.1]
  ACJU26_13570 [XNZ25192.1]
GH103
  ACJU26_10595 [XNZ24643.1]
GH176
  ACJU26_10010 [XNZ24539.1]
GH186
  ACJU26_10280 [XNZ24587.1]
  ACJU26_02465 [XNZ26039.1]
  ACJU26_06305 (fragment) [XNZ26733.1]
GHnc
  ACJU26_09175 [XNZ24413.1]
  ACJU26_03870 [XNZ26290.1]
GT2
  ACJU26_14560 [XNZ25369.1]
  ACJU26_03180 [XNZ26175.1]
  ACJU26_10270 (MdoH) [XNZ27046.1]
  ACJU26_14590 [XNZ25375.1]
  ACJU26_14405 [XNZ25338.1]
  ACJU26_14565 [XNZ25370.1]
GT4
  ACJU26_15680 [XNZ27103.1]
  ACJU26_03215 (fragment) [XNZ26998.1]
  ACJU26_12990 [XNZ25091.1]
  ACJU26_14580 [XNZ25373.1]
  ACJU26_10005 [XNZ24538.1]
  ACJU26_03200 (fragment) [XNZ26178.1]
  ACJU26_06245 [XNZ26723.1]
  ACJU26_06200 [XNZ26714.1]
  ACJU26_11690 [XNZ24847.1]
  ACJU26_03190 [XNZ26176.1]
  ACJU26_07365 [XNZ26934.1]
  ACJU26_04520 (fragment) [XNZ26409.1]
  ACJU26_11635 [XNZ24836.1]
  ACJU26_07370 [XNZ26935.1]
  ACJU26_03220 [XNZ26180.1]
GT4+GT4
  ACJU26_13245 (fragment) [XNZ25134.1]
GT4+GT4+GT4
  ACJU26_13240 (fragment) [XNZ27068.1]
GT5
  ACJU26_03550 (GlgA) [XNZ26237.1]
  ACJU26_12955 (GlgA) [XNZ25084.1]
GT9
  ACJU26_01050 (WaaF) [XNZ25780.1]
  ACJU26_14555 (WaaC) [XNZ25368.1]
GT19
  ACJU26_07325 (LpxB) [XNZ26926.1]
GT21
  ACJU26_03335 (HpnI) [XNZ26199.1]
GT28
  ACJU26_14690 (MurG) [XNZ25394.1]
GT30
  ACJU26_14545 (WaaA) [XNZ25366.1]
  ACJU26_12950 (fragment) [XNZ25083.1]
GT35
  ACJU26_07395 (GlgP) [XNZ26940.1]
  ACJU26_12620 [XNZ25019.1]
GT51
  ACJU26_01590 [XNZ25878.1]
  ACJU26_02505 [XNZ26047.1]
  ACJU26_11415 [XNZ24792.1]
GT107
  ACJU26_06215 [XNZ26717.1]
GT119
  ACJU26_14685 (FtsW) [XNZ25393.1]
  ACJU26_12435 (RodA) [XNZ24984.1]
GT121
  ACJU26_14570 [XNZ25371.1]
GTnc
  ACJU26_15675 [XNZ27102.1]
CE11
  ACJU26_14615 (LpxC) [XNZ25380.1]
CBM48+GH13
  ACJU26_11640 (TreZ) [XNZ24837.1]
  ACJU26_13555 (GlgB) [XNZ27071.1]
CBM50
  ACJU26_11960 [XNZ24892.1]
  ACJU26_00075 [XNZ25598.1]
  ACJU26_11685 [XNZ24846.1]